A KEGG organism pathway
Organism: Sulfurospirillum multivorans (Prokaryotes > Bacteria > Campylobacterota > Sulfurospirillum)
The steps and any description are KEGG's general ones. This genome's genes are matched to them by orthology.

## Reactions
  L-Leucine <=> 4-Methyl-2-oxopentanoate. L-Leucine + 2-Oxoglutarate <=> 4-Methyl-2-oxopentanoate + L-Glutamate (R01090, EC 2.6.1.42). Catalysed by branched-chain amino acid aminotransferase: ilvE (SMUL_0241).
  (S)-3-Hydroxyisobutyrate <=> (S)-Methylmalonate semialdehyde. (S)-3-Hydroxyisobutyrate + NAD+ <=> (S)-Methylmalonate semialdehyde + NADH + H+ (R05066, EC 1.1.1.31). Catalysed by 3-hydroxyisobutyrate dehydrogenase: SMUL_0968.
  (S)-Methylmalonate semialdehyde => Methylmalonate. (S)-Methylmalonate semialdehyde + NAD+ + H2O <=> Methylmalonate + NADH + H+ (R03869, EC 1.2.1.3). Catalysed by aldehyde dehydrogenase (NAD+): SMUL_0213.
  L-Valine <=> 3-Methyl-2-oxobutanoic acid. L-Valine + 2-Oxoglutarate <=> 3-Methyl-2-oxobutanoic acid + L-Glutamate (R01214, EC 2.6.1.42). Catalysed by branched-chain amino acid aminotransferase: ilvE.
  L-Isoleucine <=> (S)-3-Methyl-2-oxopentanoic acid. L-Isoleucine + 2-Oxoglutarate <=> (S)-3-Methyl-2-oxopentanoic acid + L-Glutamate (R02199, EC 2.6.1.42). Catalysed by branched-chain amino acid aminotransferase: ilvE.

This pathway is Valine, leucine and isoleucine degradation - Sulfurospirillum multivorans.
KEGG pathway smul00280
Class: Metabolism > Amino acid metabolism
